A KEGG organism pathway
Organism: Streptomyces xiamenensis (Prokaryotes > Bacteria > Actinomycetota > Streptomyces)
Projected from a reference pathway through KEGG orthologs, so not all of it need apply to this organism.

[Reaction sequence 1 (genes listed for only part of it)]
Step 1: Phenylacetic acid => Phenylacetyl-CoA. Reaction R02539. No gene is listed for this step.
Step 2: Phenylacetyl-CoA => 2-(1,2-Epoxy-1,2-dihydrophenyl)acetyl-CoA. Phenylacetyl-CoA + Oxygen + NADPH + H+ <=> 2-(1,2-Epoxy-1,2-dihydrophenyl)acetyl-CoA + H2O + NADP+ (R09838, EC 1.14.13.149). Catalysed by ring-1,2-phenylacetyl-CoA epoxidase subunit PaaA: SXIM_27930; ring-1,2-phenylacetyl-CoA epoxidase subunit PaaB: SXIM_27940; ring-1,2-phenylacetyl-CoA epoxidase subunit PaaC: SXIM_27950; ring-1,2-phenylacetyl-CoA epoxidase subunit PaaD: SXIM_27960; ring-1,2-phenylacetyl-CoA epoxidase subunit PaaE: SXIM_27970.
Step 3: 2-(1,2-Epoxy-1,2-dihydrophenyl)acetyl-CoA <=> 2-Oxepin-2(3H)-ylideneacetyl-CoA (R09837, EC 5.3.3.18). Catalysed by 2-(1,2-epoxy-1,2-dihydrophenyl)acetyl-CoA isomerase: SXIM_37260.
Step 4: 2-Oxepin-2(3H)-ylideneacetyl-CoA => 3-Oxo-5,6-dehydrosuberyl-CoA semialdehyde. Reaction R09836. No gene is listed for this step.
Step 5: 3-Oxo-5,6-dehydrosuberyl-CoA semialdehyde => 3-Oxo-5,6-dehydrosuberyl-CoA. Reaction R09820. No gene is listed for this step.
Step 6: 3-Oxo-5,6-dehydrosuberyl-CoA => 5-Carboxy-2-pentenoyl-CoA. 3-Oxo-5,6-dehydrosuberyl-CoA + CoA <=> 5-Carboxy-2-pentenoyl-CoA + Acetyl-CoA (R09839, EC 2.3.1.223). Catalysed by 2-(1,2-epoxy-1,2-dihydrophenyl)acetyl-CoA isomerase: SXIM_37260.
Step 7: 5-Carboxy-2-pentenoyl-CoA => (3S)-3-Hydroxyadipyl-CoA. 5-Carboxy-2-pentenoyl-CoA + H2O <=> (3S)-3-Hydroxyadipyl-CoA (R06942, EC 4.2.1.17). Catalysed by enoyl-CoA hydratase: SXIM_42670.
Step 8: (3S)-3-Hydroxyadipyl-CoA => 3-Oxoadipyl-CoA. (3S)-3-Hydroxyadipyl-CoA + NAD+ <=> 3-Oxoadipyl-CoA + NADH + H+ (R06941, EC 1.1.1.157). Catalysed by 3-hydroxybutyryl-CoA dehydrogenase: SXIM_04350, SXIM_41690.
Step 9: 3-Oxoadipyl-CoA => Succinyl-CoA. Reaction R00829. No gene is listed for this step.

[Further reactions]
  trans-Cinnamate => cis-3-(3-Carboxyethenyl)-3,5-cyclohexadiene-1,2-diol. trans-Cinnamate + Oxygen + NADH + H+ <=> cis-3-(3-Carboxyethenyl)-3,5-cyclohexadiene-1,2-diol + NAD+ (R06783, EC 1.14.12.19). Catalysed by 3-phenylpropionate/trans-cinnamate dioxygenase ferredoxin reductase component: SXIM_14100, SXIM_10460; 3-phenylpropionate/trans-cinnamate dioxygenase ferredoxin component: SXIM_08740.
  trans-3-Hydroxycinnamate => trans-2,3-Dihydroxycinnamate. trans-3-Hydroxycinnamate + Oxygen + NADH + H+ <=> trans-2,3-Dihydroxycinnamate + H2O + NAD+ (R06787, EC 1.14.13.127). Catalysed by 3-(3-hydroxy-phenyl)propionate hydroxylase: SXIM_45180.
  3-(3-Hydroxyphenyl)propanoic acid => 3-(2,3-Dihydroxyphenyl)propanoate. 3-(3-Hydroxyphenyl)propanoic acid + Oxygen + NADH + H+ <=> 3-(2,3-Dihydroxyphenyl)propanoate + H2O + NAD+ (R06786, EC 1.14.13.127). Catalysed by 3-(3-hydroxy-phenyl)propionate hydroxylase: SXIM_45180.
  Phenylpropanoate => cis-3-(Carboxy-ethyl)-3,5-cyclo-hexadiene-1,2-diol. Phenylpropanoate + Oxygen + NADH + H+ <=> cis-3-(Carboxy-ethyl)-3,5-cyclo-hexadiene-1,2-diol + NAD+ (R06782, EC 1.14.12.19). Catalysed by 3-phenylpropionate/trans-cinnamate dioxygenase ferredoxin reductase component: SXIM_14100, SXIM_10460; 3-phenylpropionate/trans-cinnamate dioxygenase ferredoxin component: SXIM_08740.
  Phenylpyruvate <=> L-Phenylalanine. L-Phenylalanine + 2-Oxoglutarate <=> Phenylpyruvate + L-Glutamate (R00694, EC 2.6.1.1, 2.6.1.9). Catalysed by aspartate aminotransferase: SXIM_21190; histidinol-phosphate aminotransferase: SXIM_16460, SXIM_26230, SXIM_09950.
  Phenylpyruvate => 2-Hydroxyphenylacetate. Phenylpyruvate + Oxygen <=> 2-Hydroxyphenylacetate + CO2 (R01372, EC 1.13.11.27). Catalysed by 4-hydroxyphenylpyruvate dioxygenase: SXIM_38880, SXIM_51300.
  Phenethylamine <=> Phenylacetaldehyde. Phenethylamine + Oxygen + H2O <=> Phenylacetaldehyde + Ammonia + Hydrogen peroxide (R02613, EC 1.4.3.21, 1.4.3.4). Catalysed by monoamine oxidase: SXIM_49010; primary-amine oxidase: SXIM_30490.
  Phenylethyl alcohol <=> Phenylacetaldehyde. Phenylethyl alcohol + NAD+ <=> Phenylacetaldehyde + NADH + H+ (R02611, EC 1.1.1.90). Catalysed by aryl-alcohol dehydrogenase: SXIM_42060, SXIM_53410.

This pathway is Phenylalanine metabolism - Streptomyces xiamenensis.
KEGG pathway sxi00360
Class: Metabolism > Amino acid metabolism
